Butanoate metabolism in Bifidobacterium psychraerophilum LMG 21775
Subsystem of EMBL GEMs Bifidobacterium psychraerophilum LMG 21775, a genome-scale metabolic model of Bifidobacterium psychraerophilum LMG 21775. It holds 4 reactions and 3 genes.
The model file names no subsystems; reactions are grouped by the subsystem or pathway that their identifiers have in BiGG, VMH, KEGG or MetaCyc, so a group may be only a fragment of its pathway.

1. R R  butanediol dehydrogenase (BTDD_RR), EC 1.1.1.4
   Nicotinamide adenine dinucleotide + R R 2 3 Butanediol <=> H+ + Nicotinamide adenine dinucleotide - reduced + R Acetoin  (cytosol)
   Genes: WP_033495598.1

2. Acetoin dehydrogenase (ACTD), EC 1.1.1.303
   Nicotinamide adenine dinucleotide + R Acetoin => H+ + Nicotinamide adenine dinucleotide - reduced + Diacetyl  (cytosol)
   Genes: WP_033496067.1

3. Acetoin dehydrogenase (ACTDa)
   Nicotinamide adenine dinucleotide phosphate + R Acetoin => H+ + Nicotinamide adenine dinucleotide phosphate - reduced + Diacetyl  (cytosol)
   Genes: WP_033496067.1

4. HCO3 equilibration reaction (HCO3E), EC 4.2.1.1
   CO2 + H2O <=> H+ + Bicarbonate  (cytosol)
   Genes: WP_081884221.1 (can also be spontaneous)

Genes: WP_033496067.1, WP_033495598.1, WP_081884221.1